Central Metabolism in Lutibacter flavus DSM 27993
Subsystem of EMBL GEMs Lutibacter flavus DSM 27993, a genome-scale metabolic model of Lutibacter flavus DSM 27993. It holds 5 reactions and 7 genes.
The model file names no subsystems; reactions are grouped by the subsystem or pathway that their identifiers have in BiGG, VMH, KEGG or MetaCyc, so a group may be only a fragment of its pathway.

reaction | equation | compartment | EC | gene rule | PMID
Inositol 2-dehydrogenase | Myo-Inositol + Nicotinamide adenine dinucleotide => H+ + Nicotinamide adenine dinucleotide - reduced + 2-Inosose | cytosol | 1.1.1.18 | WP_089378001.1 | -
3-oxoacid CoA-transferase (Succinyl-CoA: acetoacetate) | Acetoacetate + Succinyl-CoA => Acetoacetyl-CoA + Succinate | cytosol | 2.8.3.5 | WP_089378631.1 | -
Fumarate reductase / succinate dehydrogenase (irreversible) (periplasmic, membrane potential dissipating) | Menaquinone 8 [cytosol] + Succinate [cytosol] + 2 H+ [periplasm] => Fumarate [cytosol] + 2 H+ [cytosol] + Menaquinol 8 [cytosol] | several | - | WP_089378603.1 and WP_089378604.1 and WP_089378605.1 | -
Pyruvate synthase | Coenzyme A + Pyruvate + Ferredoxin (oxidized form 4:2) => Acetyl-CoA + CO2 + H+ + Ferredoxin (reduced form 4:2) | cytosol | - | WP_089377284.1 | -
Pyruvate,phosphate dikinase. | ATP + Phosphate + Pyruvate => AMP + H+ + Phosphoenolpyruvate + Diphosphate | cytosol | 2.7.9.1 | WP_089376823.1 | -